Hexose metabolism in Nocardioides aurantiacus

Class: Carbohydrate metabolism. Proteins placed by automatic annotation (unreviewed entries).

Member: aldose 1-epimerase (EC 5.1.3.3). Genes: EDD33_3680 (A0A3N2CZ14)
  alpha-D-glucose = beta-D-glucose [RHEA:10264]
